# Phytohormone action > cytokinin

Organism: Chlamydomonas reinhardtii
Source: MapMan bin assignment (PLAZA 5.0)

Phytohormone action > cytokinin > biosynthesis (1):
CHLRE_07g340900v5

Phytohormone action > cytokinin > perception and signal transduction (2):
- CHLRE_01g040450v5 (uncharacterized protein)
- CHLRE_05g243000v5 (uncharacterized protein)

Identifier: 11.4
Parent bin: Phytohormone action
Child terms with annotated genes: Phytohormone action > cytokinin > biosynthesis (1); Phytohormone action > cytokinin > perception and signal transduction (2)
